IMP biosynthesis via de novo pathway in Tilletia indica

Class: Purine metabolism. Proteins placed by automatic annotation (unreviewed entries).

Sub-pathway: IMP from 5-formamido-1-(5-phospho-D-ribosyl)imidazole-4-carboxamide
Step 1 of 1: IMP cyclohydrolase (EC 3.5.4.10); phosphoribosylaminoimidazolecarboxamide formyltransferase (EC 2.1.2.3). Genes: A4X13_0g5964 (A0A177TS10)
  IMP + H2O = 5-formamido-1-(5-phospho-D-ribosyl)imidazole-4-carboxamide [RHEA:18445]
  (6R)-10-formyltetrahydrofolate + 5-amino-1-(5-phospho-beta-D-ribosyl)imidazole-4-carboxamide = 5-formamido-1-(5-phospho-D-ribosyl)imidazole-4-carboxamide + (6S)-5,6,7,8-tetrahydrofolate [RHEA:22192]

Sub-pathway: N(2)-formyl-N(1)-(5-phospho-D-ribosyl)glycinamide from N(1)-(5-phospho-D-ribosyl)glycinamide (10-formyl THF route)
Step 1 of 1: phosphoribosylglycinamide formyltransferase 1 (EC 2.1.2.2). Genes: A4X13_0g4614 (A0A177T9Q2)
  N(1)-(5-phospho-beta-D-ribosyl)glycinamide + (6R)-10-formyltetrahydrofolate = N(2)-formyl-N(1)-(5-phospho-beta-D-ribosyl)glycinamide + (6S)-5,6,7,8-tetrahydrofolate + H(+) [RHEA:15053]

Sub-pathway: 5-amino-1-(5-phospho-D-ribosyl)imidazole from N(2)-formyl-N(1)-(5-phospho-D-ribosyl)glycinamide
Step 2 of 2: phosphoribosylformylglycinamidine cyclo-ligase (EC 6.3.3.1); phosphoribosylamine--glycine ligase (EC 6.3.4.13). Genes: A4X13_0g296 (A0A177TRE5)
  2-formamido-N(1)-(5-O-phospho-beta-D-ribosyl)acetamidine + ATP = 5-amino-1-(5-phospho-beta-D-ribosyl)imidazole + ADP + phosphate + H(+) [RHEA:23032]
  5-phospho-beta-D-ribosylamine + glycine + ATP = N(1)-(5-phospho-beta-D-ribosyl)glycinamide + ADP + phosphate + H(+) [RHEA:17453]

Sub-pathway: 5-amino-1-(5-phospho-D-ribosyl)imidazole-4-carboxylate from 5-amino-1-(5-phospho-D-ribosyl)imidazole (carboxylase route)
Step 1 of 1: phosphoribosylaminoimidazole carboxylase (EC 4.1.1.21). Genes: A4X13_0g5503 (A0A177TT17)
  5-amino-1-(5-phospho-D-ribosyl)imidazole-4-carboxylate + H(+) = 5-amino-1-(5-phospho-beta-D-ribosyl)imidazole + CO2 [RHEA:10792]

Sub-pathway: 5-amino-1-(5-phospho-D-ribosyl)imidazole-4-carboxamide from 5-amino-1-(5-phospho-D-ribosyl)imidazole-4-carboxylate
Step 2 of 2: adenylosuccinate lyase (EC 4.3.2.2). Genes: A4X13_0g5565 (A0A177TSP3)
  N(6)-(1,2-dicarboxyethyl)-AMP = fumarate + AMP [RHEA:16853]
  (2S)-2-[5-amino-1-(5-phospho-beta-D-ribosyl)imidazole-4-carboxamido]succinate = 5-amino-1-(5-phospho-beta-D-ribosyl)imidazole-4-carboxamide + fumarate [RHEA:23920]

Not placed at a step:
Other members. Genes: A4X13_0g419 (A0A177TDR3), A4X13_0g540 (A0A177TJW9)
